A KEGG organism pathway
Organism: Nocardiopsis flavescens (Prokaryotes > Bacteria > Actinomycetota > Nocardiopsis)
The steps and any description are KEGG's general ones. This genome's genes are matched to them by orthology.
Only part of this genome's gene assignments is listed here.

Reactions
- Enzyme N6-(dihydrolipoyl)lysine <=> Enzyme N6-(lipoyl)lysine. Enzyme N6-(dihydrolipoyl)lysine + NAD+ <=> Enzyme N6-(lipoyl)lysine + NADH + H+ (R07618, EC 1.8.1.4). Catalysed by dihydrolipoyl dehydrogenase: lpdA (HUT17_01285).
- Oxaloacetate => Phosphoenolpyruvate. GTP + Oxaloacetate <=> GDP + Phosphoenolpyruvate + CO2 (R00431, EC 4.1.1.32). Catalysed by phosphoenolpyruvate carboxykinase (GTP): HUT17_04030.
- Oxaloacetate => Phosphoenolpyruvate. ITP + Oxaloacetate <=> IDP + Phosphoenolpyruvate + CO2 (R00726, EC 4.1.1.32). Catalysed by phosphoenolpyruvate carboxykinase (GTP): HUT17_04030.

Name of this pathway: Citrate cycle (TCA cycle) - Nocardiopsis flavescens
KEGG pathway nfe00020
Class: Metabolism > Carbohydrate metabolism

The citrate cycle (TCA cycle, Krebs cycle) is an important aerobic pathway for the final steps of the oxidation of carbohydrates and fatty acids. The cycle starts with acetyl-CoA, the activated form of acetate, derived from glycolysis and pyruvate oxidation for carbohydrates and from beta oxidation of fatty acids. The two-carbon acetyl group in acetyl-CoA is transferred to the four-carbon compound of oxaloacetate to form the six-carbon compound of citrate. In a series of reactions two carbons in citrate are oxidized to CO2 and the reaction pathway supplies NADH for use in the oxidative phosphorylation and other metabolic processes. The pathway also supplies important precursor metabolites including 2-oxoglutarate. At the end of the cycle the remaining four-carbon part is transformed back to oxaloacetate. According to the genome sequence data, many organisms seem to lack genes for the full cycle, but contain genes for specific segments.
